A KEGG organism pathway
Organism: Candidatus Tachikawaea gelatinosa (Prokaryotes > Bacteria > Enterobacteria > Tachikawaea)
The steps and any description are KEGG's general ones. This genome's genes are matched to them by orthology.
Only part of this genome's gene assignments is listed here.

Genes
* xthA (TGUWTKB_5530): exodeoxyribonuclease III [K01142; EC 3.1.11.2]
* ligA (TGUWTKB_1700): DNA ligase [K01972; EC 6.5.1.2]
* mutY (TGUWTKB_4340): A\/G-specific DNA-adenine glycosylase [K03575; EC 3.2.2.31]
* ung (TGUWTKB_2400): uracil-DNA glycosylase [K03648; EC 3.2.2.27]
* recJ (TGUWTKB_5560): single-stranded-DNA-specific exonuclease [K07462; EC 3.1.-.-]
* nth (TGUWTKB_2810): endonuclease III [K10773; EC 3.2.2.-, 4.2.99.18]

The pathway described above: Base excision repair - Candidatus Tachikawaea gelatinosa
KEGG pathway sbw03410
Class: Genetic Information Processing > Replication and repair

Base excision repair (BER) is the predominant DNA damage repair pathway for the processing of small base lesions, derived from oxidation and alkylation damages. BER is normally defined as DNA repair initiated by lesion-specific DNA glycosylases and completed by either of the two sub-pathways: short-patch BER where only one nucleotide is replaced and long-patch BER where 2-13 nucleotides are replaced. Each sub-pathway of BER relies on the formation of protein complexes that assemble at the site of the DNA lesion and facilitate repair in a coordinated fashion. This process of complex formation appears to provide an increase in specificity and efficiency to the BER pathway, thereby facilitating the maintenance of genome integrity by preventing the accumulation of highly toxic repair intermediates.
